1032071.3 (emmamglass/PATHGENN): Citrate cycle (TCA cycle)
Organism: Arcobacter thermotolerans D2610
9 reactions and 12 genes.
The model file names no subsystems; reactions are grouped by the subsystem or pathway that their identifiers have in BiGG, VMH, KEGG or MetaCyc, so a group may be only a fragment of its pathway.
Gene identifiers with a prefix, such as acre:ACRYA_1805, appear to be sequence matches in KEGG and can belong to other species.

- ATP + Pyruvate + H2CO3 → ADP + Phosphate + Oxaloacetate + H+ in the cytosol. Pyruvic Carboxylase (EC 6.4.1.1), encoded by acre:ACRYA_1805 or acre:ACRYA_0598.
- H2O + Acetyl-CoA + Oxaloacetate → CoA + H+ + Citrate in the cytosol. Citrate Synthase (EC 2.3.3.1, 2.3.3.16, 2.3.3.3), encoded by ask:EI285_08385.
- Citrate ⇌ H2O + cis-Aconitate in the cytosol. Aconitate Hydratase (EC 4.2.1.3, 4.2.1.4), encoded by hyf:DTO96_101282 or gst:HW35_00960 or acre:ACRYA_1110.
- cis-Aconitate + H2O ⇌ Isocitrate in the cytosol. Aconitate Hydratase, Cytoplasmic, Putative / Citrate Hydro-Lyase/Aconitase, Putative (EC 4.2.1.3), encoded by hyf:DTO96_101282 or gst:HW35_00960 or acre:ACRYA_1110.
- NADP + Isocitrate ⇌ NADPH + H+ + Oxalosuccinate in the cytosol. Isocitrate:Nadp+ Oxidoreductase (EC 1.1.1.42), encoded by ask:EI285_05835.
- Oxalosuccinate + H+ → CO2 + 2-Oxoglutarate in the cytosol. IDH (ambiguous) (EC 1.1.1.42, 4.1.1.-), encoded by ask:EI285_05835.
- NAD + L-Malate ⇌ NADH + Oxaloacetate + H+ in the cytosol. Malate Dehydrogenase (Nad) (EC 1.1.1.299, 1.1.1.37), encoded by acre:ACRYA_1029.
- Succinate + Q ⇌ QH2 + Fumarate in the cytosol. Complex_II (EC 1.3.5.1), encoded by ask:EI285_08330 or acre:ACRYA_1667 or ask:EI285_08335.
- L-Malate ⇌ H2O + Fumarate in the cytosol. Fumarate Hydratase (EC 4.2.1.2), encoded by acre:ACRYA_0275.